# Nucleotide excision repair - Pseudomonas palleroniana
KEGG pathway ppae03420
Organism: Pseudomonas palleroniana (Prokaryotes > Bacteria > other Gammaproteobacteria > Pseudomonas)
The steps and any description are KEGG's general ones. This genome's genes are matched to them by orthology.
Class: Genetic Information Processing > Replication and repair

Genes
- mfd (LDL65_19140): transcription-repair coupling factor [K03723; EC 5.6.2.4]
- uvrA (LDL65_07940): excinuclease ABC subunit UvrA [K03701]
- uvrA (LDL65_27255): excinuclease ABC subunit UvrA [K03701]
- uvrB (LDL65_01380): excinuclease ABC subunit UvrB [K03702]
- uvrC (LDL65_21300): excinuclease ABC subunit UvrC [K03703]
- uvrD (LDL65_10835): DNA helicase II [K03657; EC 5.6.2.4]
- LDL65_27415: UvrD-helicase domain-containing protein [K03657; EC 5.6.2.4]
- polA (LDL65_11535): DNA polymerase I [K02335; EC 2.7.7.7]
- ligA (LDL65_03090): NAD-dependent DNA ligase LigA [K01972; EC 6.5.1.2]
- ligB (LDL65_09055): NAD-dependent DNA ligase LigB [K01972; EC 6.5.1.2]
- LDL65_25310: ATP-dependent DNA helicase [K10844; EC 5.6.2.3]
